Acetyl-CoA biosynthesis in Acidisarcina polymorpha

Class: Metabolic intermediate biosynthesis. Proteins placed by automatic annotation (unreviewed entries).

Sub-pathway: acetyl-CoA from acetate
Step 1 of 2: acetate kinase (EC 2.7.2.1). Genes: ackA (ACPOL_1372, A0A2Z5FVE8), ackA (ACPOL_1981, A0A2Z5FXX2)
  acetate + ATP = acetyl phosphate + ADP [RHEA:11352]
